Organism: Ligilactobacillus salitolerans. Proteins placed by automatic annotation (unreviewed entries).

Sub-pathway: D-ribose 5-phosphate from D-ribulose 5-phosphate (non-oxidative stage)
Step 1 of 1: ribose-5-phosphate isomerase (EC 5.3.1.6). Genes: rpiA (LFYK43_17370, A0A401IUU8)
  aldehydo-D-ribose 5-phosphate = D-ribulose 5-phosphate [RHEA:14657]

Sub-pathway: D-ribulose 5-phosphate from D-glucose 6-phosphate (oxidative stage)
Step 1 of 3: glucose-6-phosphate dehydrogenase (NADP(+)) (EC 1.1.1.49); glucose-6-phosphate dehydrogenase [NAD(P)(+)] (EC 1.1.1.363). Genes: zwf (LFYK43_10280, A0A401ISR5)
  D-glucose 6-phosphate + NADP(+) = 6-phospho-D-glucono-1,5-lactone + NADPH + H(+) [RHEA:15841]
Step 3 of 3: phosphogluconate dehydrogenase (NADP(+)-dependent, decarboxylating) (EC 1.1.1.44). Genes: gnd (LFYK43_20360, A0A401IVR1)
  6-phospho-D-gluconate + NADP(+) = D-ribulose 5-phosphate + CO2 + NADPH [RHEA:10116]

Pathway: pentose phosphate pathway (carbohydrate degradation) in Ligilactobacillus salitolerans.
